Reactions with no subsystem in Rhizobium rhizogenes NBRC 13257
Subsystem of EMBL GEMs Rhizobium rhizogenes NBRC 13257, a genome-scale metabolic model of Rhizobium rhizogenes NBRC 13257. It holds 22 reactions and 22 genes.

1. Alcohol dehydrogenase (propanol) (ALCD3), EC 1.1.1.202
   NAD+ + 1-Propanol <=> H+ + NADH + Propanal  (cytosol)
   Genes: WP_012651848.1 or WP_034516604.1

2. Arsenate reductase (thioredoxin) (ASR2), EC 1.20.4.4
   Arsenate + Reduced thioredoxin => Arsenite + H2O + Oxidized thioredoxin  (cytosol)
   Genes: WP_007699140.1

3. Cystathionine b synthase (CYSTS_2)
   L-Homocysteine + L-Serine => H2O + L Cystathionine  (cytosol)

4. Cystathionine g lyase (CYSTGL_1)
   H2O + L Cystathionine => 2-Oxobutanoate + L-Cysteine + Ammonium  (cytosol)
   Genes: WP_042472813.1

5. SCYSSL (SCYSSL_1)
   2 Reduced glutathione + S-Sulfo-L-cysteine <=> L-Cysteine + Oxidized glutathione + H+ + Sulfite  (cytosol)

6. Biomass reaction (Growth)
   0.000215957 10-Formyltetrahydrofolate + 0.497466 L-Alanine + 0.000215957 S-Adenosyl-L-methionine + 0.286451 L-Arginine + 0.233442 L-Asparagine + 0.233442 L-Aspartate + 52.4155 ATP + 0.00504062 Calcium + 0.00504062 Chloride + 0.000557809 CoA + 9.68419e-05 Co2+ + 0.129292 CTP + 0.000686609 Cu2+ + 0.0886878 L-Cysteine + 0.0253397 DATP + 0.0261638 DCTP + 0.0261638 DGTP + 0.0253397 DTTP + 0.000215957 FAD + 0.00650293 Fe2+ + 0.00756142 Fe3+ + 0.254849 L-Glutamine + 0.254849 L-Glutamate + 0.59329 Glycine + 0.208303 GTP + 47.0666 H2O + 0.0917461 L-Histidine + 0.281354 L-Isoleucine + 0.189029 Potassium + 0.436303 L-Leucine + 0.332324 L-Lysine + 0.148832 L-Methionine + 0.00840103 Magnesium + 0.000215957 5,10-Methylenetetrahydrofolate + 0.000669178 Mn2+ + 9.68419e-05 Menaquinol 8 + 0.00177318 NAD+ + 0.000432883 NADP+ + 0.179414 L-Phenylalanine + 0.214074 L-Proline + 0.000215957 Pyridoxal 5'-phosphate + 0.000215957 Riboflavin + 0.208977 L-Serine + 0.004201 Sulfate + 0.000215957 5,6,7,8-Tetrahydrofolate + 0.000215957 Thiamine diphosphate + 0.245675 L-Threonine + 0.0550478 L-Tryptophan + 0.133541 L-Tyrosine + 0.0968419 Undecaprenyl-diphospho-N-acetylmuramoyl-(N-acetylglucosamine)-L-ala-D-glu-meso-2,6-diaminopimeloyl-D-ala-D-ala + 0.139553 UTP + 0.409798 L-Valine + 0.000330231 Zinc => 52.2462 ADP + 52.2462 H+ + 52.242 Phosphate + 0.749462 Diphosphate  (cytosol)

7. 3 hydroxyacyl CoA dehydratase  3 hydroxydodecanoyl CoA (ECOAH5_2)
   (S)-3-Hydroxydodecanoyl-CoA <=> H2O + Trans Dodec 2 enoyl CoA  (cytosol)
   Genes: WP_042477728.1

8. NAD(P)H-flavin oxidoreductase (FLDO), EC 1.5.1.39
   Reduced FMN + NADP+ => FMN + H+ + NADPH  (cytosol)
   Genes: WP_034515971.1 or WP_034516553.1

9. Glutaredoxin reductase (GRXR), EC 1.8.4.2
   Glutaredoxin (oxidized) + 2 Reduced glutathione => Glutaredoxin (reduced) + Oxidized glutathione  (cytosol)
   Genes: WP_007696329.1 or WP_012652538.1

10. 3 hydroxyacyl CoA dehydrogenase  acetoacetyl CoA (HACD1_2)
   Acetoacetyl-CoA + H+ + NADH <=> NAD+ + S 3 Hydroxybutyryl CoA  (cytosol)
   Genes: WP_007693639.1

11. 3 hydroxyacyl CoA dehydratase  3 hydroxybutanoyl CoA (ECOAH1_2)
   S 3 Hydroxybutyryl CoA <=> Crotonoyl-CoA + H2O  (cytosol)
   Genes: WP_042477728.1

12. HOPNTAL3, EC 4.1.3.39
   4-Hydroxy-2-oxopentanoate => Acetaldehyde + Pyruvate  (cytosol)
   Genes: WP_042477450.1

13. L-alanine dehydrogenase (ALAD_syn), EC 1.4.1.1
   H+ + NADH + Ammonium + Pyruvate => L-Alanine + H2O + NAD+  (cytosol)
   Genes: WP_007690891.1

14. Acetohydroxy acid isomeroreductase (KARA1i), EC 1.1.1.86
   (S)-2-Acetolactate + H+ + NADPH => (R)-2,3-Dihydroxy-3-methylbutanoate + NADP+  (cytosol)
   Genes: WP_007696899.1

15. 3-ketoacyl-CoA thiolase (KAT2), EC 2.3.1.9
   3-Oxohexanoyl-CoA + CoA => Acetyl-CoA + Butanoyl-CoA  (cytosol)
   Genes: WP_042471474.1

16. Hydroxymethylglutaryl CoA synthase (ir) (HMGCOASi), EC 2.3.3.10
   Acetoacetyl-CoA + Acetyl-CoA + H2O => CoA + H+ + Hydroxymethylglutaryl CoA  (cytosol)

17. NADH oxidase (NOX), EC 1.6.3.3
   H+ + NADH + O2 => Hydrogen peroxide + NAD+  (cytosol)
   Genes: WP_034522513.1 and WP_037219724.1

18. Phosphoglycerate kinase (PGK_1)
   3-Phospho-D-glyceroyl phosphate + ADP <=> 3-Phospho-D-glycerate + ATP  (cytosol)
   Genes: WP_042473339.1

19. Phosphoglycerate mutase (PGM_1), EC 5.4.2.12
   3-Phospho-D-glycerate <=> D-Glycerate 2-phosphate  (cytosol)
   Genes: WP_007703656.1 or WP_034516036.1

20. Xylose isomerase (XYLI2i), EC 5.3.1.5
   D-Fructose => D-Glucose  (cytosol)
   Genes: WP_012652406.1

21. LL-diaminopimelate aminotransferase (DAPNH4T), EC 2.6.1.83
   LL-2,6-Diaminoheptanedioate + 2-Oxoglutarate => L-Glutamate + H+ + H2O + 2,3,4,5-Tetrahydrodipicolinate  (cytosol)
   Genes: WP_037221139.1

22. Succinyldiaminopimelate transaminase (SDPTAi), EC 2.6.1.17
   L-Glutamate + N-Succinyl-2-L-amino-6-oxoheptanedioate => 2-Oxoglutarate + N-Succinyl-LL-2,6-diaminoheptanedioate  (cytosol)
   Genes: WP_034520198.1